# Folate biosynthesis - Nitrospirillum viridazoti
KEGG pathway nao00790
Organism: Nitrospirillum viridazoti (Prokaryotes > Bacteria > Alphaproteobacteria > Nitrospirillum)
Genes are placed on KEGG's reference pathway by orthology. The organism may not use every step.
Class: Metabolism > Metabolism of cofactors and vitamins

Molybdenum cofactor biosynthesis, GTP => molybdenum cofactor (module M00880, complete in this genome):
1) GTP => (8S)-3',8-Cyclo-7,8-dihydroguanosine 5'-triphosphate. GTP + S-Adenosyl-L-methionine + Reduced acceptor <=> (8S)-3',8-Cyclo-7,8-dihydroguanosine 5'-triphosphate + 5'-Deoxyadenosine + L-Methionine + Acceptor (R09394, EC 4.1.99.22). Catalysed by GTP 3',8-cyclase: Y958_04270.
2) (8S)-3',8-Cyclo-7,8-dihydroguanosine 5'-triphosphate => Precursor Z. (8S)-3',8-Cyclo-7,8-dihydroguanosine 5'-triphosphate + H2O <=> Precursor Z + Diphosphate (R11372, EC 4.6.1.17). Catalysed by cyclic pyranopterin monophosphate synthase: moaC (Y958_08000).
3) Precursor Z => Molybdopterin. Precursor Z + 2 Thiocarboxy-[sulfur-carrier protein] <=> Molybdopterin + 2 Sulfur-carrier protein (R09395, EC 2.8.1.12). Catalysed by molybdopterin synthase catalytic subunit: Y958_02755.
4) Molybdopterin => Adenylated molybdopterin. ATP + Molybdopterin <=> Diphosphate + Adenylated molybdopterin (R09726, EC 2.7.7.75). Catalysed by molybdopterin adenylyltransferase: moaB (Y958_11080).
5) Adenylated molybdopterin => Molybdoenzyme molybdenum cofactor. Adenylated molybdopterin + Molybdate <=> Molybdoenzyme molybdenum cofactor + AMP + H2O (R09735, EC 2.10.1.1). Catalysed by molybdopterin molybdotransferase: Y958_08005, Y958_20045.

Tetrahydrofolate biosynthesis, GTP => THF (module M00126, partly present):
1) GTP => Formamidopyrimidine nucleoside triphosphate. GTP + H2O <=> Formamidopyrimidine nucleoside triphosphate (R00428, EC 3.5.4.16). Catalysed by GTP cyclohydrolase IA: folE (Y958_12705), folE (Y958_14720).
2) Formamidopyrimidine nucleoside triphosphate => 2,5-Diaminopyrimidine nucleoside triphosphate. Formamidopyrimidine nucleoside triphosphate + H2O <=> 2,5-Diaminopyrimidine nucleoside triphosphate + Formate (R05046, EC 3.5.4.16). Catalysed by GTP cyclohydrolase IA: folE.
3) 2,5-Diaminopyrimidine nucleoside triphosphate <=> 2,5-Diamino-6-(5'-triphosphoryl-3',4'-trihydroxy-2'-oxopentyl)-amino-4-oxopyrimidine (R05048, EC 3.5.4.16). Catalysed by GTP cyclohydrolase IA: folE.
4) 2,5-Diamino-6-(5'-triphosphoryl-3',4'-trihydroxy-2'-oxopentyl)-amino-4-oxopyrimidine => 7,8-Dihydroneopterin 3'-triphosphate. 7,8-Dihydroneopterin 3'-triphosphate + H2O <=> 2,5-Diamino-6-(5'-triphosphoryl-3',4'-trihydroxy-2'-oxopentyl)-amino-4-oxopyrimidine (R04639, EC 3.5.4.16). Catalysed by GTP cyclohydrolase IA: folE.
5) 7,8-Dihydroneopterin 3'-triphosphate => Dihydroneopterin phosphate. Reaction R04638. No gene is listed for this step.
6) Dihydroneopterin phosphate => 7,8-Dihydroneopterin. Reaction R04621. No gene is listed for this step.
- Alternative to steps 5-6: 7,8-Dihydroneopterin 3'-triphosphate => 7,8-Dihydroneopterin. 7,8-Dihydroneopterin 3'-triphosphate + 3 H2O <=> 7,8-Dihydroneopterin + 3 Orthophosphate (R04620, EC 3.1.3.1). Catalysed by alkaline phosphatase D: Y958_05115, Y958_13910.
7) 7,8-Dihydroneopterin => 6-(Hydroxymethyl)-7,8-dihydropterin. 7,8-Dihydroneopterin <=> Glycolaldehyde + 6-(Hydroxymethyl)-7,8-dihydropterin (R03504, EC 4.1.2.25). Catalysed by 7,8-dihydroneopterin aldolase/epimerase/oxygenase: folB (Y958_11145), folB (Y958_28915).
8) 6-(Hydroxymethyl)-7,8-dihydropterin => 6-Hydroxymethyl-7,8-dihydropterin diphosphate. ATP + 6-(Hydroxymethyl)-7,8-dihydropterin <=> AMP + 6-Hydroxymethyl-7,8-dihydropterin diphosphate (R03503, EC 2.7.6.3). Catalysed by 2-amino-4-hydroxy-6-hydroxymethyldihydropteridine diphosphokinase: folK (Y958_06975).
9) From the product of step 7: 6-(Hydroxymethyl)-7,8-dihydropterin => Dihydropteroate. 6-(Hydroxymethyl)-7,8-dihydropterin + 4-Aminobenzoate <=> Dihydropteroate + H2O (R03066, EC 2.5.1.15). Catalysed by dihydropteroate synthase: folP (Y958_09465).
10) From the product of step 8: 6-Hydroxymethyl-7,8-dihydropterin diphosphate => Dihydropteroate. 6-Hydroxymethyl-7,8-dihydropterin diphosphate + 4-Aminobenzoate <=> Diphosphate + Dihydropteroate (R03067, EC 2.5.1.15). Catalysed by dihydropteroate synthase: folP.
11) Dihydropteroate => Dihydrofolate. Reaction R02237. No gene is listed for this step.
12) Dihydrofolate <=> Tetrahydrofolate. Tetrahydrofolate + NAD+ <=> Dihydrofolate + NADH + H+ (R00936, EC 1.5.1.3). Catalysed by dihydrofolate reductase: Y958_10385. Alternatively: Tetrahydrofolate + NADP+ <=> Dihydrofolate + NADPH + H+ (R00939, EC 1.5.1.3). Catalysed by dihydrofolate reductase: Y958_10385.

Further reactions:
- GTP => 2,5-Diamino-6-(5-phospho-D-ribosylamino)pyrimidin-4(3H)-one. GTP + 4 H2O <=> Formate + 2,5-Diamino-6-(5-phospho-D-ribosylamino)pyrimidin-4(3H)-one + 2 Orthophosphate (R00425, EC 3.5.4.25). Catalysed by GTP cyclohydrolase II: ribA (Y958_13500); 3,4-dihydroxy 2-butanone 4-phosphate synthase / GTP cyclohydrolase II: ribB (Y958_07175).
- 7,8-Dihydroneopterin => 7,8-Dihydroxanthopterin. 7,8-Dihydroneopterin + Oxygen <=> 7,8-Dihydroxanthopterin + Formate + Glycolaldehyde (R11037, EC 1.13.11.81). Catalysed by 7,8-dihydroneopterin aldolase/epimerase/oxygenase: folB.
- 7,8-Dihydroneopterin <=> 7,8-Dihydromonapterin (R11073, EC 5.1.99.8). Catalysed by 7,8-dihydroneopterin aldolase/epimerase/oxygenase: folB.
- Dihydrofolate <=> Folate. Dihydrofolate + NAD+ <=> Folate + NADH + H+ (R02235, EC 1.5.1.3). Catalysed by dihydrofolate reductase: Y958_10385.
- Folate => Tetrahydrofolate. Tetrahydrofolate + 2 NAD+ <=> Folate + 2 NADH + 2 H+ (R00937, EC 1.5.1.3). Catalysed by dihydrofolate reductase: Y958_10385.
- Folate => Tetrahydrofolate. Tetrahydrofolate + 2 NADP+ <=> Folate + 2 NADPH + 2 H+ (R00940, EC 1.5.1.3). Catalysed by dihydrofolate reductase: Y958_10385.
- Dihydrofolate <=> Folate. Dihydrofolate + NADP+ <=> Folate + NADPH + H+ (R02236, EC 1.5.1.3). Catalysed by dihydrofolate reductase: Y958_10385.
- Tetrahydrobiopterin => 4a-Hydroxytetrahydrobiopterin. L-Phenylalanine + Tetrahydrobiopterin + Oxygen <=> L-Tyrosine + 4a-Hydroxytetrahydrobiopterin (R07211, EC 1.14.16.1). Catalysed by phenylalanine-4-hydroxylase: Y958_12200.
- 4a-Hydroxytetrahydrobiopterin => Dihydrobiopterin. 4a-Hydroxytetrahydrobiopterin <=> Dihydrobiopterin + H2O (R04734, EC 4.2.1.96). Catalysed by 4a-hydroxytetrahydrobiopterin dehydratase: Y958_16185.
- 7,8-Dihydrobiopterin => Tetrahydrobiopterin. Tetrahydrobiopterin + NADP+ <=> 7,8-Dihydrobiopterin + NADPH + H+ (R11765, EC 1.5.1.3). Catalysed by dihydrofolate reductase: Y958_10385.
- Molybdoenzyme molybdenum cofactor => Guanylyl molybdenum cofactor. Molybdoenzyme molybdenum cofactor + GTP <=> Guanylyl molybdenum cofactor + Diphosphate (R11581, EC 2.7.7.77). Catalysed by molybdenum cofactor guanylyltransferase: Y958_20025.
- Chorismate => 4-Amino-4-deoxychorismate. Chorismate + L-Glutamine <=> 4-Amino-4-deoxychorismate + L-Glutamate (R01716, EC 2.6.1.85). Catalysed by para-aminobenzoate synthetase component I: pabB (Y958_03605).

Other genes on the map:
- [EC:3.1.3.1]

Compounds on the reference map, across all species:
GTP; Tetrahydrofolate; 5-Phospho-alpha-D-ribose 1-diphosphate; 4-Hydroxybenzoate; Chorismate; Glycolaldehyde; Dihydrobiopterin; Tetrahydrobiopterin; Dihydrofolate; Folate; 4-Aminobenzoate; Sepiapterin; Dihydropteroate; 5,6,7,8-Tetrahydromethanopterin; 6-(Hydroxymethyl)-7,8-dihydropterin; 2,5-Diamino-6-(5-phospho-D-ribosylamino)pyrimidin-4(3H)-one; Pyrimidodiazepine; 7,8-Dihydrobiopterin; THF-polyglutamate; 6-Pyruvoyltetrahydropterin; 6-Lactoyl-5,6,7,8-tetrahydropterin; 6-Hydroxymethyl-7,8-dihydropterin diphosphate; 7,8-Dihydroneopterin; 7,8-Dihydroneopterin 3'-triphosphate; Formamidopyrimidine nucleoside triphosphate; 2,5-Diaminopyrimidine nucleoside triphosphate; Molybdopterin; Dihydroneopterin phosphate; Neopterin; 7,8-Dihydromethanopterin; 2,5-Diamino-6-(5'-triphosphoryl-3',4'-trihydroxy-2'-oxopentyl)-amino-4-oxopyrimidine; Biopterin; THF-L-glutamate; 4-Amino-4-deoxychorismate; 4a-Hydroxytetrahydrobiopterin; 7-Cyano-7-carbaguanine; 7-Aminomethyl-7-carbaguanine; Molybdoenzyme molybdenum cofactor; Precursor Z; Tetrahydrosarcinapterin; Adenylated molybdopterin; Guanylyl molybdenum cofactor; 6-Carboxy-5,6,7,8-tetrahydropterin; 7-Carboxy-7-carbaguanine; L-threo-Tetrahydrobiopterin; 4-(beta-D-Ribofuranosyl)aniline 5'-phosphate; N-[(7,8-Dihydropterin-6-yl)methyl]-4-(beta-D-ribofuranosyl)aniline 5'-phosphate; 7,8-Dihydroneopterin 2'-phosphate; 7,8-Dihydroneopterin 2',3'-cyclic phosphate; 5,6,7,8-Tetrahydromonapterin; 7,8-Dihydromonapterin; 7,8-Dihydroxanthopterin; 7,8-Dihydromonapterin 3'-triphosphate; 4-(beta-D-Ribofuranosyl)phenol 5'-phosphate; (8S)-3',8-Cyclo-7,8-dihydroguanosine 5'-triphosphate; Cytidylyl molybdenum cofactor; Thio-molybdenum cofactor; 6-(1'-Hydroxy-2'-oxopropyl)-tetrahydropterin

Modules complete in this genome:
- Molybdenum cofactor biosynthesis, GTP => molybdenum cofactor (M00880)

Related pathways:
- Purine metabolism; Benzoate degradation; Phenylalanine, tyrosine and tryptophan biosynthesis; One carbon pool by folate; Methane metabolism
